# Sulfur relay system - Haemophilus pittmaniae
KEGG pathway hpit04122
Organism: Haemophilus pittmaniae (Prokaryotes > Bacteria > other Gammaproteobacteria > Haemophilus)
Genes are placed on KEGG's reference pathway by orthology. The organism may not use every step.
Class: Genetic Information Processing > Folding, sorting and degradation

Interactions and regulation (reference wiring, genes placed by orthology)
Key: -> activation, -| inhibition, => induced expression, =| repressed expression, --- binding, -+- dissociation, ..> indirect effect, -/- lost interaction, ... state change.
nifS2 -> sirA_1/NCTC13334_02015 [tusA]
sirA_1/NCTC13334_02015 [tusA] -> tusD
tusD -> tusC; tusE
tusE -> mnmA (binding/association)
moaD --- moeB
moaD -> moaE
nifS2 -> moeB
NCTC13334_00474 [tusB] -> tusC
nifS2 -> thiI

Genes
nifS2 (NCTC13334_01090): cysteine desulfurase [K04487; EC 2.8.1.7]
sirA_1 (NCTC13334_00374): sulfur transfer protein SirA [K04085; EC 2.8.1.-]
NCTC13334_02015: putative redox protein [K04085; EC 2.8.1.-]
NCTC13334_00474: sulfur relay protein TusB/DsrH [K07237]
tusC (NCTC13334_00475): intraceullular sulfur oxidation protein [K07236]
tusD (NCTC13334_00476): intracellular sulfur oxidation protein [K07235; EC 2.8.1.-]
tusE (NCTC13334_01636): sulfite reductase subunit [K11179; EC 2.8.1.-]
mnmA (NCTC13334_01037): tRNA (5-methyl aminomethyl-2-thiouridylate)-methyltransferase [K00566; EC 2.8.1.13]
moaE (NCTC13334_01586): molybdopterin synthase, large subunit [K03635; EC 2.8.1.12]
moaD (NCTC13334_01585): molybdopterin synthase small subunit [K03636]
moeB (NCTC13334_01764): molybdopterin synthase sulfurylase [K21029; EC 2.7.7.80]
moaC (NCTC13334_01584): molybdopterin biosynthesis, protein C [K03637; EC 4.6.1.17]
mogA (NCTC13334_00314): molybdenum cofactor biosynthesis protein MogA [K03831; EC 2.7.7.75]
thiI (NCTC13334_01582): sulfurtransferase required for thiamine and 4-thiouridine biosynthesis [K03151; EC 2.8.1.4]
